Heme O biosynthesis in Burkholderia diffusa

Class: Porphyrin-containing compound metabolism. Proteins placed by automatic annotation (unreviewed entries).

Sub-pathway: heme O from protoheme
Step 1 of 1: heme o synthase (EC 2.5.1.141). Genes: ctaB (BDI24065_00296, A0A6P2GZF5)
  heme b + (2E,6E)-farnesyl diphosphate + H2O = Fe(II)-heme o + diphosphate [RHEA:28070]
